Two-component system - Brasilonema sennae
KEGG pathway bsen02020
Organism: Brasilonema sennae (Prokaryotes > Bacteria > Cyanobacteriota > Brasilonema)
Derived from the reference map by orthology, which does not show that the pathway is active here.
Only part of this genome's gene assignments is listed here.
Class: Environmental Information Processing > Signal transduction

[Interactions and regulation (reference wiring, genes placed by orthology)]
* Orthophosphate is linked to DP114_12600 [phoR] (relation type not given).
* Copper is linked to DP114_26575 [cusS] (relation type not given).
* Potassium cation activates DP114_10410 [kdpD].
* The complex of DP114_04920 [pixJ]/DP114_19565 [pixJ] + DP114_04210 [pixL] activates DP114_21470 [pixG] by phosphorylation.

[Genes]
* cydB (DP114_10820): cytochrome bd ubiquinol oxidase subunit II [K00426; EC 7.1.1.7]
* DP114_30485: glutaminase [K01425; EC 3.5.1.2]
* kdpA (DP114_10135): potassium-transporting ATPase potassium-binding subunit [K01546]
* kdpA (DP114_10385): potassium-transporting ATPase potassium-binding subunit [K01546]
* kdpB (DP114_10125): potassium-transporting ATPase ATP-binding subunit [K01547; EC 7.2.2.6]
* kdpB (DP114_10395): potassium-transporting ATPase ATP-binding subunit [K01547; EC 7.2.2.6]
* kdpC (DP114_10115): potassium-transporting ATPase KdpC subunit [K01548]
* kdpC (DP114_10405): potassium-transporting ATPase KdpC subunit [K01548]
* glnA (DP114_25980): glutamine synthetase [K01915; EC 6.3.1.2]
* DP114_23635: chemotaxis protein CheB [K03412; EC 3.1.1.61, 3.5.1.44]
* DP114_28835: D-alanyl-D-alanine carboxypeptidase [K07260; EC 3.4.17.14]
* DP114_12600: histidine kinase [K07636; EC 2.7.13.3]
* DP114_26575: two-component sensor histidine kinase [K07644; EC 2.7.13.3]
* DP114_10410: sensor histidine kinase KdpD [K07646; EC 2.7.13.3]
* DP114_25275: PAS domain-containing sensor histidine kinase [K07769; EC 2.7.13.3]
* DP114_12425: cyanobacterial phytochrome A [K11354; EC 2.7.13.3]
* DP114_21470: two-component system response regulator [K11522]
* DP114_04920: chemotaxis protein [K11525]
* DP114_19565: chemotaxis protein [K11525]
* DP114_04210: hybrid sensor histidine kinase/response regulator [K11526]
